Organism: Streptomyces mexicanus. Proteins placed by automatic annotation (unreviewed entries).

Other members. Genes: shc (H1R13_10895, A0A7X1HZF3)

Pathway: hopanoid biosynthesis (secondary metabolite biosynthesis) in Streptomyces mexicanus.
